# Cellular respiration > oxidative phosphorylation > NADH dehydrogenase complex

Organism: Ceratophyllum demersum
Source: MapMan bin assignment (PLAZA 5.0)

Cellular respiration > oxidative phosphorylation > NADH dehydrogenase complex > module N (electron input) (6):
- CDE09G0709
- CDE06G1797
- CDE02G4050
- CDE05G1041
- CDE07G0560
- CDE05G1320

Cellular respiration > oxidative phosphorylation > NADH dehydrogenase complex > module Q (electron output) (6):
CDE04G1898 CDE07G1408 CDE10G0378 CDE02G3778 CDE10G0028 CDE02G0735

Cellular respiration > oxidative phosphorylation > NADH dehydrogenase complex > module P (proton translocation) (3):
CDE02G0407, CDE02G2710, CDE02G3221

Cellular respiration > oxidative phosphorylation > NADH dehydrogenase complex > non-core modules (42):
- CDE01G0018
- CDE01G0255
- CDE02G0654
- CDE02G1037
- CDE02G1088
- CDE02G1099
- CDE02G1335
- CDE02G1476
- CDE02G1494
- CDE02G1938
- CDE02G2760
- CDE02G3189
- CDE02G3260
- CDE02G3318
- CDE02G4042
- CDE03G0140
- CDE04G0469
- CDE04G1205
- CDE04G1608
- CDE04G1620
- CDE04G3627
- CDE05G0104
- CDE05G0545
- CDE05G0718
- CDE05G0950
- CDE05G1511
- CDE05G2617
- CDE05G3305
- CDE06G0649
- CDE06G0676
- CDE06G1110
- CDE06G2089
- CDE08G1010
- CDE09G0321
- CDE09G1375
- CDE09G1390
- CDE11G0363
- CDE11G0582
- CDE12G0176
- CDE12G0371
- CDE12G0498
- CDE12G0557

Cellular respiration > oxidative phosphorylation > NADH dehydrogenase complex > assembly (1):
- CDE05G2406

Identifier: 2.4.1
Parent bin: Cellular respiration > oxidative phosphorylation
Child terms with annotated genes: Cellular respiration > oxidative phosphorylation > NADH dehydrogenase complex > module N (electron input) (6); Cellular respiration > oxidative phosphorylation > NADH dehydrogenase complex > module Q (electron output) (6); Cellular respiration > oxidative phosphorylation > NADH dehydrogenase complex > module P (proton translocation) (3); Cellular respiration > oxidative phosphorylation > NADH dehydrogenase complex > non-core modules (42); Cellular respiration > oxidative phosphorylation > NADH dehydrogenase complex > assembly (1)
